Organism: Halotalea alkalilenta. Proteins placed by automatic annotation (unreviewed entries).

Sub-pathway: pyridoxal 5'-phosphate from pyridoxine 5'-phosphate
Step 1 of 1: pyridoxal 5'-phosphate synthase (EC 1.4.3.5). Genes: pdxH (A5892_12150, A0A172YFZ1)
  pyridoxine 5'-phosphate + O2 = pyridoxal 5'-phosphate + H2O2 [RHEA:15149]
  pyridoxamine 5'-phosphate + O2 + H2O = pyridoxal 5'-phosphate + H2O2 + NH4(+) [RHEA:15817]

Pathway: pyridoxal 5'-phosphate salvage (cofactor metabolism) in Halotalea alkalilenta.
